Cytoskeleton organisation > microfilament network > actin polymerisation > actin capping protein heterodimer > component beta
Trifolium pratense, MapMan bin assignment (PLAZA 5.0)

Identifier: 20.2.2.7.2
Parent bin: Cytoskeleton organisation > microfilament network > actin polymerisation > actin capping protein heterodimer

Genes assigned to this bin (1):
- TPR.G23153
